EMBL GEMs Erythrobacter marinus KCTC 23554: Lysine metabolism
Organism: Erythrobacter marinus KCTC 23554
6 reactions and 6 genes.
The model file names no subsystems; reactions are grouped by the subsystem or pathway that their identifiers have in BiGG, VMH, KEGG or MetaCyc, so a group may be only a fragment of its pathway.

reaction | equation | compartment | EC | gene rule | PMID
Lysine oxygenase | L-Lysine + O2 => CO2 + H+ + H2O + 5-Aminopentanamide | cytosol | 1.13.12.2 | - | -
APENTAMAH | H2O + 5-Aminopentanamide => 5-Aminopentanoate + Ammonia | cytosol | 3.5.1.30 | WP_047093428.1 | -
5-aminopentanoate:2-oxoglutarate aminotransferase | 2-Oxoglutarate + 5-Aminopentanoate <=> L-Glutamate + 5-Oxopentanoate | cytosol | 2.6.1.48 | - | -
Glutarate-semialdehyde:NAD+ oxidoreductase | H2O + NAD+ + 5-Oxopentanoate => 2 H+ + NADH + Glutarate | cytosol | 1.2.1.20 | WP_047092713.1 or WP_047092763.1 or WP_047092826.1 | -
Glutaryl-CoA synthetase | ATP + CoA + Glutarate => ADP + Phosphate + Glutaryl-CoA | cytosol | 6.2.1.6 | WP_047093382.1 | -
Glutaryl-CoA dehydrogenase (citosol) | FAD + H+ + Glutaryl-CoA => Crotonoyl-CoA + CO2 + FADH2 | cytosol | 1.3.99.7 | WP_082126450.1 | -

Genes: WP_047093428.1, WP_047093382.1, WP_082126450.1, WP_047092713.1, WP_047092763.1, WP_047092826.1